Histidine metabolism - Bartonella grahamii
KEGG pathway bgr00340
Organism: Bartonella grahamii (Prokaryotes > Bacteria > Alphaproteobacteria > Bartonella)
Projected from a reference pathway through KEGG orthologs, so not all of it need apply to this organism.
Class: Metabolism > Amino acid metabolism

[Reactions]
- L-Histidine => Urocanate. L-Histidine <=> Urocanate + Ammonia (R01168, EC 4.3.1.3). Catalysed by histidine ammonia-lyase: hutH (Bgr_12580).
- L-Glutamate + L-Cysteine => gamma-L-Glutamyl-L-cysteine. ATP + L-Glutamate + L-Cysteine <=> ADP + Orthophosphate + gamma-L-Glutamyl-L-cysteine (R00894, EC 6.3.2.2). Catalysed by glutamate---cysteine ligase: gshA (Bgr_04280).
- Imidazole-4-acetaldehyde => Imidazole-4-acetate. Imidazole-4-acetaldehyde + NAD+ + H2O <=> Imidazole-4-acetate + NADH + H+ (R04065, EC 1.2.1.3). Catalysed by aldehyde dehydrogenase (NAD+): aldA (Bgr_03900).
